Pathway: cimetidine pharmacokinetics pathway
Species: Chlorocebus sabaeus
Database: Rat Genome Database Pathway Ontology annotations
Description: The pathway of processing - absorption, distribution, metabolism or elimination - of cimetidine. Genetic variations can cause differences in the response of the organism to the drug.
Identifier: PW:0002111
Parent terms: is a cimetidine drug pathway
Evidence codes: ISO sequence orthology

Genes annotated directly (1):
- HRH2 (histamine receptor H2): ISO from SMPDB
